L-kynurenine degradation in Seriola dumerili

Class: Amino-acid degradation. Proteins placed by automatic annotation (unreviewed entries).

Sub-pathway: kynurenate from L-kynurenine
Step 1 of 2: kynurenine--oxoglutarate transaminase (EC 2.6.1.7); cysteine-S-conjugate beta-lyase (EC 4.4.1.13); kynurenine--glyoxylate transaminase (EC 2.6.1.63). Genes: ENSSDUG00000022303.1 (A0A3B4VJ37)
  L-kynurenine + 2-oxoglutarate = kynurenate + L-glutamate + H2O [RHEA:65560]
  an S-substituted L-cysteine + H2O = a thiol + pyruvate + NH4(+) [RHEA:18121]
  L-kynurenine + glyoxylate = kynurenate + glycine + H2O [RHEA:65896]
  3-hydroxy-L-kynurenine + glyoxylate = xanthurenate + glycine + H2O [RHEA:65900]
